Pathway: ABC transporters - Haemophilus seminalis
KEGG pathway hsem02010
Organism: Haemophilus seminalis (Prokaryotes > Bacteria > other Gammaproteobacteria > Haemophilus)
Genes are placed on KEGG's reference pathway by orthology. The organism may not use every step.
Class: Environmental Information Processing > Membrane transport

The ATP-binding cassette (ABC) transporters form one of the largest known protein families, and are widespread in bacteria, archaea, and eukaryotes. They couple ATP hydrolysis to active transport of a wide variety of substrates such as ions, sugars, lipids, sterols, peptides, proteins, and drugs. The structure of a prokaryotic ABC transporter usually consists of three components; typically two integral membrane proteins each having six transmembrane segments, two peripheral proteins that bind and hydrolyze ATP, and a periplasmic (or lipoprotein) substrate-binding protein. Many of the genes for the three components form operons as in fact observed in many bacterial and archaeal genomes. On the other hand, in a typical eukaryotic ABC transporter, the membrane spanning protein and the ATP-binding protein are fused, forming a multi-domain protein with the membrane-spanning domain (MSD) and the nucleotide-binding domain (NBD).

Interactions and regulation (reference wiring, genes placed by orthology)
L-Arginine is linked to the complex of artP + artQ + artM + L3077_04130 [artI] (relation type not given).
Spermidine/Putrescine is linked to the complex of potA + potB + potC + L3077_02740 [potD]/L3077_06080 [potD] (relation type not given).
Thiamine is linked to the complex of thiQ + thiP + thiB (relation type not given).
Fe3+ is linked to the complex of fbpC + L3077_05005 [afuB]/L3077_05300 [afuB] + L3077_04995 [afuA] group (L3077_04995 [afuA], L3077_05000 [afuA], L3077_05230 [afuA], L3077_05305 [afuA]) (relation type not given).
Molybdate is linked to the complex of modC/L3077_07300 [modC] + modB/L3077_07305 [modB] + modA (relation type not given).
L-Cystine is linked to the complex of L3077_03330 [tcyC] + L3077_03325 [tcyB] + L3077_03320 [tcyA] (relation type not given).
Lipoprotein is linked to the complex of lolD + lolE/L3077_07390 [lolC_E_F] (relation type not given).
S-Methyl-L-cysteine is linked to the complex of L3077_07970 [yxeO] + L3077_07975 [yxeN] + L3077_07980 [yxeM] (relation type not given).
Lipopolysaccharide is linked to the complex of lptB + lptG + lptF (relation type not given).
Heme is linked to the complex of ccmA + ccmB + L3077_04525 [ccmC] (relation type not given).
D-Methionine is linked to the complex of metN + L3077_02470 [metI] + L3077_02465 [metQ] (relation type not given).
Dipeptide/Heme/5-Aminolevulinate is linked to the complex of L3077_04110 [dppF] + dppD + L3077_04100 [dppC] + L3077_04095 [dppB] + L3077_04210 [dppA] (relation type not given).
Fe(III)dicitrate is linked to the complex of L3077_04320 [fecB] + fecC + fecE + fecD (relation type not given).
Phospholipid is linked to the complex of mlaF + mlaE + mlaC + mlaD + L3077_04655 [mlaB] (relation type not given).
Zinc cation is linked to the complex of znuC + znuB + znuA (relation type not given).
Fe2+/Manganese is linked to the complex of L3077_04785 [sitB] + L3077_04795 [sitD] + L3077_04790 [sitC] + L3077_04780 [sitA] (relation type not given).
Methyl beta-D-galactoside is linked to the complex of mglA + mglC + mglB (relation type not given).
Cobalt ion is linked to the complex of L3077_07490 [cbiQ] + cbiM + L3077_07485 [cbiO] (relation type not given).
Nickel is linked to the complex of L3077_07490 [cbiQ] + cbiM + L3077_07485 [cbiO] + L3077_07505 [cbiK] (relation type not given).

Genes
modA (L3077_07310): molybdate ABC transporter substrate-binding protein [K02020]
modA (L3077_07805): molybdate ABC transporter substrate-binding protein [K02020]
L3077_07305: ABC transporter permease [K02018]
modB (L3077_07800): molybdate ABC transporter permease subunit [K02018]
L3077_07300: ATP-binding cassette domain-containing protein [K02017; EC 7.3.2.5]
modC (L3077_07795): molybdenum ABC transporter ATP-binding protein ModC [K02017; EC 7.3.2.5]
L3077_04995: ABC transporter substrate-binding protein [K02012]
L3077_05000: ABC transporter substrate-binding protein [K02012]
L3077_05230: ABC transporter substrate-binding protein [K02012]
L3077_05305: iron ABC transporter substrate-binding protein [K02012]
L3077_05005: iron ABC transporter permease [K02011]
L3077_05300: iron ABC transporter permease [K02011]
fbpC (L3077_05010): ferric ABC transporter ATP-binding protein [K02010; EC 7.2.2.7]
fbpC (L3077_05295): Fe(3+) ABC transporter ATP-binding protein FbpC [K02010; EC 7.2.2.7]
thiB (L3077_03080): thiamine ABC transporter substrate binding subunit [K02064]
thiP (L3077_03075): thiamine/thiamine pyrophosphate ABC transporter permease [K02063]
thiQ (L3077_03070): thiamine ABC transporter ATP-binding protein [K02062; EC 7.6.2.15]
L3077_02740: extracellular solute-binding protein [K11069]
L3077_06080: extracellular solute-binding protein [K11069]
potC (L3077_06085): spermidine/putrescine ABC transporter permease PotC [K11070]
potB (L3077_06090): spermidine/putrescine ABC transporter permease PotB [K11071]
potA (L3077_06095): spermidine/putrescine ABC transporter ATP-binding protein PotA [K11072; EC 7.6.2.11]
mlaC (L3077_04650): phospholipid-binding protein MlaC [K07323]
mlaD (L3077_04645): outer membrane lipid asymmetry maintenance protein MlaD [K02067]
mlaE (L3077_04640): lipid asymmetry maintenance ABC transporter permease subunit MlaE [K02066]
L3077_04655: lipid asymmetry maintenance protein MlaB [K07122]
mlaF (L3077_04635): phospholipid ABC transporter ATP-binding protein MlaF [K02065]
mglB (L3077_04690): galactose/glucose ABC transporter substrate-binding protein MglB [K10540]
mglC (L3077_04700): galactose/methyl galactoside ABC transporter permease MglC [K10541]
mglA (L3077_04695): galactose/methyl galactoside ABC transporter ATP-binding protein MglA [K10542; EC 7.5.2.11]
L3077_04130: lysine/arginine/ornithine ABC transporter substrate-binding protein [K09997]
artM (L3077_04140): arginine ABC transporter permease ArtM [K09998]
artQ (L3077_04135): arginine ABC transporter permease ArtQ [K09999]
artP (L3077_04125): arginine ABC transporter ATP-binding protein ArtP [K10000; EC 7.4.2.1]
L3077_03320: amino acid ABC transporter substrate-binding protein [K02424]
L3077_03325: amino acid ABC transporter permease [K10009]
L3077_03330: amino acid ABC transporter ATP-binding protein [K10010; EC 7.4.2.1]
L3077_07980: amino acid ABC transporter substrate-binding protein [K16961]
L3077_07975: amino acid ABC transporter permease [K16962]
L3077_07970: amino acid ABC transporter ATP-binding protein [K16963]
L3077_02465: MetQ/NlpA family lipoprotein [K02073]
L3077_02470: ABC transporter permease [K02072]
metN (L3077_02475): methionine ABC transporter ATP-binding protein MetN [K02071]
L3077_04210: ABC transporter substrate-binding protein [K12368]
L3077_04095: ABC transporter permease subunit [K12369]
L3077_04100: ABC transporter permease subunit [K12370]
dppD (L3077_04105): dipeptide ABC transporter ATP-binding protein [K12371]
L3077_04110: ABC transporter ATP-binding protein [K12372]
L3077_06285: ABC transporter substrate-binding protein [K19226]
L3077_06280: ABC transporter permease subunit [K19227]
L3077_06275: ABC transporter permease subunit [K19228]
L3077_06270: ATP-binding cassette domain-containing protein [K19229]
L3077_06265: ATP-binding cassette domain-containing protein [K19230]
L3077_04320: ABC transporter substrate-binding protein [K23181]
fecD (L3077_04330): Fe(3+) dicitrate ABC transporter permease subunit FecD [K23182]
fecC (L3077_04325): iron-dicitrate ABC transporter permease FecC [K23183]
fecE (L3077_04335): Fe(3+) dicitrate ABC transporter ATP-binding protein FecE [K23184; EC 7.2.2.18]
znuA (L3077_00200): zinc ABC transporter substrate-binding protein ZnuA [K09815]
znuB (L3077_03935): zinc ABC transporter permease subunit ZnuB [K09816]
znuC (L3077_03940): zinc ABC transporter ATP-binding protein ZnuC [K09817; EC 7.2.2.20]
L3077_04780: metal ABC transporter substrate-binding protein [K11604]
L3077_04790: metal ABC transporter permease [K11605]
L3077_04795: metal ABC transporter permease [K11606]
L3077_04785: ATP-binding cassette domain-containing protein [K11607]
cbiM (L3077_07495): cobalt transporter CbiM [K02007]
L3077_07490: energy-coupling factor transporter transmembrane protein EcfT [K02008]
L3077_07485: energy-coupling factor ABC transporter ATP-binding protein [K02006]
L3077_07505: DUF4198 domain-containing protein [K10094]
L3077_07500: carboxypeptidase regulatory-like domain-containing protein [K16915]
lolE (L3077_07355): lipoprotein-releasing ABC transporter permease subunit LolE [K09808]
L3077_07390: lipoprotein-releasing ABC transporter permease subunit [K09808]
lolD (L3077_07360): lipoprotein-releasing ABC transporter ATP-binding protein LolD [K09810; EC 7.6.2.-]
ccmD (L3077_04530): heme exporter protein CcmD [K02196]
L3077_04525: heme ABC transporter permease [K02195]
ccmB (L3077_04520): heme exporter protein CcmB [K02194]
ccmA (L3077_04515): cytochrome c biogenesis heme-transporting ATPase CcmA [K02193; EC 7.6.2.5]
lptF (L3077_07760): LPS export ABC transporter permease LptF [K07091]
lptG (L3077_07755): LPS export ABC transporter permease LptG [K11720]
lptB (L3077_08155): LPS export ABC transporter ATP-binding protein [K06861; EC 7.5.2.5]
ftsX (L3077_02860): permease-like cell division protein FtsX [K09811]
ftsE (L3077_02855): cell division ATP-binding protein FtsE [K09812]
L3077_01150: ABC transporter ATP-binding protein/permease [K14698; EC 7.-.-.-]
L3077_01145: ABC transporter ATP-binding protein/permease [K14699; EC 7.-.-.-]
msbA (L3077_08500): lipid A ABC transporter ATP-binding protein/permease MsbA [K11085; EC 7.5.2.6]
L3077_00535: ABC transporter ATP-binding protein/permease [K18893]
cydC (L3077_08130): cysteine/glutathione ABC transporter ATP-binding protein/permease CydC [K16012]
cydD (L3077_08125): cysteine/glutathione ABC transporter permease/ATP-binding protein CydD [K16013]
L3077_04915: ABC transporter ATP-binding protein/permease [K02471]
L3077_07110: ABC transporter ATP-binding protein/permease [K02471]
